Pathway: alpha-Linolenic acid metabolism - Truepera radiovictrix
KEGG pathway tra00592
Organism: Truepera radiovictrix (Prokaryotes > Bacteria > Deinococcota > Truepera)
The steps and any description are KEGG's general ones. This genome's genes are matched to them by orthology.
Class: Metabolism > Lipid metabolism

Reactions:
* 3-Oxo-OPC8-CoA => OPC6-CoA. OPC6-CoA + Acetyl-CoA <=> CoA + 3-Oxo-OPC8-CoA (R07891, EC 2.3.1.16). Catalysed by acetyl-CoA acyltransferase: Trad_2739, Trad_2771.
* 3-Oxo-OPC6-CoA => OPC4-CoA. OPC4-CoA + Acetyl-CoA <=> CoA + 3-Oxo-OPC6-CoA (R07895, EC 2.3.1.16). Catalysed by acetyl-CoA acyltransferase: Trad_2739, Trad_2771.
* 3-Oxo-OPC4-CoA => (+)-7-Isojasmonic acid CoA. (+)-7-Isojasmonic acid CoA + Acetyl-CoA <=> CoA + 3-Oxo-OPC4-CoA (R07899, EC 2.3.1.16). Catalysed by acetyl-CoA acyltransferase: Trad_2739, Trad_2771.

Compounds on the reference map, across all species:
Phosphatidylcholine; (9S,13S,15Z)-12-Oxophyto-10,15-dienoate; (9Z,15Z)-(13S)-12,13-Epoxyoctadeca-9,11,15-trienoic acid; (9S,13S,15Z)-12-Oxo-10,11-dihydrophyto-15-enoate; 13(S)-HPOT; (9Z,12Z,15Z)-Octadecatrienoic acid; (-)-Jasmonic acid; 3-Hexenol; Methyl jasmonate; Stearidonic acid; Traumatic acid; Traumatin; 3-Hexenal; 12-Oxo-9(Z)-dodecenoic acid; 13(S)-HOT; (+)-7-Isojasmonic acid; (+)-7-Isomethyljasmonate; Etherolenic acid; Colnelenic acid; 9(S)-HPOT; 9-Oxononanoic acid; 3,6-Nonadienal; 9,10-EOT; 10-OPDA; 9(S)-HOT; OPC8-CoA; trans-2-Enoyl-OPC8-CoA; 3-Oxo-OPC8-CoA; OPC6-CoA; trans-2-Enoyl-OPC6-CoA; 3-Oxo-OPC6-CoA; OPC4-CoA; trans-2-Enoyl-OPC4-CoA; 3-Oxo-OPC4-CoA; (+)-7-Isojasmonic acid CoA; 2(R)-HPOT; 2(R)-HOT; Heptadecatrienal; Norlinolenic acid; Volicitin; 17-Hydroxylinolenic acid; (3Z)-Hex-3-en-1-yl acetate; 9-Hydroxy-12-oxo-10(E),15(Z)-octadecadienoic acid; 9-Hydroxy-12-oxo-15(Z)-octadecenoic acid
